Organism: Mus musculus (translated from human by orthology)

Regulation collected from pathway and interaction resources:
- Foxp3 (Forkhead box protein P3) regulates transcription of [this gene product] [HTRIdb; PMID 20554955]

Target: Fsip1
Identifier: Q9D3V5
Protein name: Fibrous sheath-interacting protein 1